Porphyrin metabolism - Catellatospora sp. IY07-71
KEGG pathway cati00860
Organism: Catellatospora sp. IY07-71 (Prokaryotes > Bacteria > Actinomycetota > Catellatospora)
Derived from the reference map by orthology, which does not show that the pathway is active here.
Class: Metabolism > Metabolism of cofactors and vitamins

Heme biosynthesis, plants and bacteria, glutamate => heme (module M00121, complete in this genome)
Step 1: L-Glutamate => L-Glutamyl-tRNA(Glu). tRNA(Glu) + L-Glutamate + ATP <=> L-Glutamyl-tRNA(Glu) + Diphosphate + AMP (R05578, EC 6.1.1.17). Catalysed by glutamyl-tRNA synthetase: CS0771_75650.
Step 2: L-Glutamyl-tRNA(Glu) => (S)-4-Amino-5-oxopentanoate. L-Glutamyl-tRNA(Glu) + NADPH + H+ <=> (S)-4-Amino-5-oxopentanoate + tRNA(Glu) + NADP+ (R04109, EC 1.2.1.70). Catalysed by glutamyl-tRNA reductase: hemA (CS0771_08500).
Step 3: (S)-4-Amino-5-oxopentanoate => 5-Aminolevulinate. 5-Aminolevulinate <=> (S)-4-Amino-5-oxopentanoate (R02272, EC 5.4.3.8). Catalysed by glutamate-1-semialdehyde 2,1-aminomutase: hemL (CS0771_15800).
Step 4: 5-Aminolevulinate => Porphobilinogen. 2 5-Aminolevulinate <=> Porphobilinogen + 2 H2O (R00036, EC 4.2.1.24). Catalysed by porphobilinogen synthase: hemB (CS0771_08470).
Step 5: Porphobilinogen => Hydroxymethylbilane. 4 Porphobilinogen + H2O <=> Hydroxymethylbilane + 4 Ammonia (R00084, EC 2.5.1.61). Catalysed by hydroxymethylbilane synthase: hemC (CS0771_08490), hemC2 (CS0771_41160).
Step 6: Hydroxymethylbilane => Uroporphyrinogen III. Hydroxymethylbilane <=> Uroporphyrinogen III + H2O (R03165, EC 4.2.1.75). Catalysed by uroporphyrinogen-III synthase: CS0771_06740; uroporphyrinogen III methyltransferase / synthase: hemD (CS0771_08480).
Step 7: Uroporphyrinogen III => Coproporphyrinogen III. Uroporphyrinogen III <=> Coproporphyrinogen III + 4 CO2 (R03197, EC 4.1.1.37). Catalysed by uroporphyrinogen decarboxylase: hemE (CS0771_25600).
Step 8: Coproporphyrinogen III => Protoporphyrinogen IX. Coproporphyrinogen III + 2 S-Adenosyl-L-methionine <=> Protoporphyrinogen IX + 2 CO2 + 2 L-Methionine + 2 5'-Deoxyadenosine (R06895, EC 1.3.98.3). Catalysed by oxygen-independent coproporphyrinogen III oxidase: CS0771_42630.
Step 9: Protoporphyrinogen IX => Protoporphyrin. Protoporphyrinogen IX + 3 Oxygen <=> Protoporphyrin + 3 Hydrogen peroxide (R03222, EC 1.3.3.4). Catalysed by protoporphyrinogen/coproporphyrinogen III oxidase: hemY (CS0771_25610). Alternatively: Protoporphyrinogen IX + 3 Quinone <=> Protoporphyrin + 3 Hydroquinone (R09489, EC 1.3.5.3). Catalysed by menaquinone-dependent protoporphyrinogen oxidase: hemG (CS0771_69590).
Step 10: Protoporphyrin => Heme. Protoporphyrin + Fe2+ <=> Heme + 2 H+ (R00310, EC 4.98.1.1). Catalysed by protoporphyrin/coproporphyrin ferrochelatase: hemH (CS0771_71460).

Heme biosynthesis, bacteria, glutamyl-tRNA => coproporphyrin III => heme (module M00926, complete in this genome)
Step 1: L-Glutamyl-tRNA(Glu) => (S)-4-Amino-5-oxopentanoate. Reaction R04109 (hemA), as in step 2 of module M00121.
Step 2: (S)-4-Amino-5-oxopentanoate => 5-Aminolevulinate. Reaction R02272 (hemL), as in step 3 of module M00121.
Step 3: 5-Aminolevulinate => Porphobilinogen. Reaction R00036 (hemB), as in step 4 of module M00121.
Step 4: Porphobilinogen => Hydroxymethylbilane. Reaction R00084 (hemC, hemC2), as in step 5 of module M00121.
Step 5: Hydroxymethylbilane => Uroporphyrinogen III. Reaction R03165 (CS0771_06740, hemD), as in step 6 of module M00121.
Step 6: Uroporphyrinogen III => Coproporphyrinogen III. Reaction R03197 (hemE), as in step 7 of module M00121.
Step 7: Coproporphyrinogen III => Coproporphyrin III. Coproporphyrinogen III + 3 Oxygen <=> Coproporphyrin III + 3 Hydrogen peroxide (R04178, EC 1.3.3.15). Catalysed by protoporphyrinogen/coproporphyrinogen III oxidase: hemY.
Step 8: Coproporphyrin III => Fe-coproporphyrin III. Fe-coproporphyrin III + 2 H+ <=> Coproporphyrin III + Fe2+ (R11329, EC 4.99.1.9). Catalysed by protoporphyrin/coproporphyrin ferrochelatase: hemH.
Step 9: Fe-coproporphyrin III => Heme. Fe-coproporphyrin III + 2 Hydrogen peroxide <=> Heme + 2 CO2 + 4 H2O (R11522, EC 1.3.98.5). Catalysed by hydrogen peroxide-dependent heme synthase: CS0771_25620.

Siroheme biosynthesis, glutamyl-tRNA => siroheme (module M00846, complete in this genome)
Step 1: L-Glutamyl-tRNA(Glu) => (S)-4-Amino-5-oxopentanoate. Reaction R04109 (hemA), as in step 2 of module M00121.
Step 2: (S)-4-Amino-5-oxopentanoate => 5-Aminolevulinate. Reaction R02272 (hemL), as in step 3 of module M00121.
Step 3: 5-Aminolevulinate => Porphobilinogen. Reaction R00036 (hemB), as in step 4 of module M00121.
Step 4: Porphobilinogen => Hydroxymethylbilane. Reaction R00084 (hemC, hemC2), as in step 5 of module M00121.
Step 5: Hydroxymethylbilane => Uroporphyrinogen III. Reaction R03165 (CS0771_06740, hemD), as in step 6 of module M00121.
Step 6: Uroporphyrinogen III => Precorrin 2. 2 S-Adenosyl-L-methionine + Uroporphyrinogen III <=> 2 S-Adenosyl-L-homocysteine + Precorrin 2 (R03194, EC 2.1.1.107). Catalysed by uroporphyrin-III C-methyltransferase / precorrin-2 dehydrogenase / sirohydrochlorin ferrochelatase: cysG (CS0771_01480); uroporphyrinogen III methyltransferase / synthase: hemD.
Step 7: Precorrin 2 => Sirohydrochlorin. Precorrin 2 + NAD+ <=> Sirohydrochlorin + NADH + H+ (R03947, EC 1.3.1.76). Catalysed by uroporphyrin-III C-methyltransferase / precorrin-2 dehydrogenase / sirohydrochlorin ferrochelatase: cysG.
Step 8: Sirohydrochlorin => Siroheme. Siroheme + 2 H+ <=> Fe2+ + Sirohydrochlorin (R02864, EC 4.99.1.4). Catalysed by uroporphyrin-III C-methyltransferase / precorrin-2 dehydrogenase / sirohydrochlorin ferrochelatase: cysG.

Cobalamin biosynthesis, anaerobic, uroporphyrinogen III => sirohydrochlorin => cobyrinate a,c-diamide (module M00924, partly present)
Step 1: Uroporphyrinogen III => Precorrin 2. Reaction R03194 (cysG, hemD), as in step 6 of module M00846.
Step 2: Precorrin 2 => Sirohydrochlorin. Reaction R03947 (cysG), as in step 7 of module M00846.
Step 3: Sirohydrochlorin => Cobalt-sirohydrochlorin. Sirohydrochlorin + Cobalt ion <=> Cobalt-sirohydrochlorin + 2 H+ (R05807, EC 4.99.1.3). Catalysed by sirohydrochlorin cobaltochelatase: CS0771_02750.
Step 4: Cobalt-sirohydrochlorin => Cobalt-factor III. Cobalt-sirohydrochlorin + S-Adenosyl-L-methionine <=> Cobalt-factor III + S-Adenosyl-L-homocysteine (R05808, EC 2.1.1.151). Catalysed by precorrin-2/cobalt-factor-2 C20-methyltransferase: CS0771_02820.
Step 5: Cobalt-factor III => Cobalt-precorrin 4. S-Adenosyl-L-methionine + Cobalt-factor III + Reduced acceptor <=> S-Adenosyl-L-homocysteine + Cobalt-precorrin 4 + Acceptor (R11580, EC 2.1.1.272). Catalysed by cobalt-precorrin 5A hydrolase / cobalt-factor III methyltransferase / precorrin-3B C17-methyltransferase: CS0771_02780.
Step 6: Cobalt-precorrin 4 => Cobalt-precorrin 5A. Cobalt-precorrin 4 + S-Adenosyl-L-methionine <=> Cobalt-precorrin 5A + S-Adenosyl-L-homocysteine (R05810, EC 2.1.1.271). Catalysed by precorrin-4/cobalt-precorrin-4 C11-methyltransferase: CS0771_02810.
Step 7: Cobalt-precorrin 5A => Cobalt-precorrin 5B. Cobalt-precorrin 5A + H2O <=> Cobalt-precorrin 5B + Acetaldehyde (R07772, EC 3.7.1.12). Catalysed by cobalt-precorrin 5A hydrolase / cobalt-factor III methyltransferase / precorrin-3B C17-methyltransferase: CS0771_02780.
Step 8: Cobalt-precorrin 5B => Cobalt-precorrin 6. Cobalt-precorrin 5B + S-Adenosyl-L-methionine <=> Cobalt-precorrin 6 + S-Adenosyl-L-homocysteine (R07773, EC 2.1.1.195). Catalysed by cobalt-precorrin-5B (C1)-methyltransferase: cbiD (CS0771_02800).
Step 9: Cobalt-precorrin 6 => Cobalt-dihydro-precorrin 6. Reaction R05812. No gene is listed for this step.
Step 10: Cobalt-dihydro-precorrin 6 => Cobalt-precorrin 7. Cobalt-dihydro-precorrin 6 + S-Adenosyl-L-methionine <=> Cobalt-precorrin 7 + S-Adenosyl-L-homocysteine + CO2 (R07774, EC 2.1.1.196). Catalysed by precorrin-6B C5,15-methyltransferase / cobalt-precorrin-6B C5,C15-methyltransferase: CS0771_02790.
Step 11: Cobalt-precorrin 7 => Cobalt-precorrin 8. Cobalt-precorrin 7 + S-Adenosyl-L-methionine <=> Cobalt-precorrin 8 + S-Adenosyl-L-homocysteine (R07775, EC 2.1.1.289). Catalysed by precorrin-6B C5,15-methyltransferase / cobalt-precorrin-6B C5,C15-methyltransferase: CS0771_02790.
Step 12: Cobalt-precorrin 8 <=> Cobyrinate (R05814, EC 5.4.99.60). Catalysed by precorrin-8X/cobalt-precorrin-8 methylmutase: CS0771_02760.
Step 13: Cobyrinate => Cob(II)yrinate a,c diamide. Cobyrinate + 2 L-Glutamine + 2 ATP + 2 H2O <=> Cob(II)yrinate a,c diamide + 2 L-Glutamate + 2 ADP + 2 Orthophosphate (R05815, EC 6.3.5.11). Catalysed by cobyrinic acid a,c-diamide synthase: cobB_1 (CS0771_02830).

Cobalamin biosynthesis, aerobic, uroporphyrinogen III => precorrin 2 => cobyrinate a,c-diamide (module M00925, partly present)
Step 1: Uroporphyrinogen III => Precorrin 2. Reaction R03194 (cysG, hemD), as in step 6 of module M00846.
Step 2: Precorrin 2 => Precorrin 3A. S-Adenosyl-L-methionine + Precorrin 2 <=> S-Adenosyl-L-homocysteine + Precorrin 3A + H+ (R03948, EC 2.1.1.130). Catalysed by precorrin-2/cobalt-factor-2 C20-methyltransferase: CS0771_02820.
Step 3: Precorrin 3A => Precorrin 3B. Reaction R05217. No gene is listed for this step.
Step 4: Precorrin 3B => Precorrin 4. S-Adenosyl-L-methionine + Precorrin 3B <=> S-Adenosyl-L-homocysteine + Precorrin 4 (R05180, EC 2.1.1.131). Catalysed by cobalt-precorrin 5A hydrolase / cobalt-factor III methyltransferase / precorrin-3B C17-methyltransferase: CS0771_02780.
Step 5: Precorrin 4 => Precorrin 5. S-Adenosyl-L-methionine + Precorrin 4 <=> S-Adenosyl-L-homocysteine + Precorrin 5 (R05181, EC 2.1.1.133). Catalysed by precorrin-4/cobalt-precorrin-4 C11-methyltransferase: CS0771_02810.
Step 6: Precorrin 5 => Precorrin 6X. Reaction R05219. No gene is listed for this step.
Step 7: Precorrin 6X => Precorrin 6Y. Reaction R05150. No gene is listed for this step.
Step 8: Precorrin 6Y => Precorrin 8X. 2 S-Adenosyl-L-methionine + Precorrin 6Y <=> 2 S-Adenosyl-L-homocysteine + Precorrin 8X + CO2 (R05149, EC 2.1.1.132). Catalysed by precorrin-6B C5,15-methyltransferase / cobalt-precorrin-6B C5,C15-methyltransferase: CS0771_02790.
Step 9: Precorrin 8X <=> Hydrogenobyrinate (R05177, EC 5.4.99.61). Catalysed by precorrin-8X/cobalt-precorrin-8 methylmutase: CS0771_02760.
Step 10: Hydrogenobyrinate => Hydrogenobyrinate a,c diamide. Hydrogenobyrinate + 2 L-Glutamine + 2 ATP + 2 H2O <=> Hydrogenobyrinate a,c diamide + 2 Orthophosphate + 2 L-Glutamate + 2 ADP (R05224, EC 6.3.5.9). Catalysed by cobyrinic acid a,c-diamide synthase: cobB_1.
Step 11: Hydrogenobyrinate a,c diamide => Cob(II)yrinate a,c diamide. Hydrogenobyrinate a,c diamide + Cobalt ion + ATP + H2O <=> Cob(II)yrinate a,c diamide + Orthophosphate + ADP + H+ (R05227, EC 6.6.1.2). Catalysed by cobaltochelatase CobN: cobN (CS0771_02920).

Cobalamin biosynthesis, cobyrinate a,c-diamide => cobalamin (module M00122, partly present)
Step 1: Cob(II)yrinate a,c diamide => Adenosyl cobyrinate a,c diamide. 2 ATP + 2 Cob(II)yrinate a,c diamide + [Reduced NADPH---hemoprotein reductase] <=> 2 Triphosphate + 2 Adenosyl cobyrinate a,c diamide + [Oxidized NADPH---hemoprotein reductase] (R12184, EC 2.5.1.17). Catalysed by cob(I)alamin adenosyltransferase: CS0771_21740; cob(I)alamin adenosyltransferase: cobO (CS0771_02840).
Step 2: Adenosyl cobyrinate a,c diamide => Adenosyl cobyrinate hexaamide. Adenosyl cobyrinate a,c diamide + 4 L-Glutamine + 4 ATP + 4 H2O <=> Adenosyl cobyrinate hexaamide + 4 L-Glutamate + 4 Orthophosphate + 4 ADP (R05225, EC 6.3.5.10). Catalysed by adenosylcobyric acid synthase: cobQ (CS0771_01570).
Step 3: Adenosyl cobyrinate hexaamide => Adenosyl cobinamide. ATP + Adenosyl cobyrinate hexaamide + (R)-1-Aminopropan-2-ol <=> ADP + Orthophosphate + Adenosyl cobinamide (R07302, EC 6.3.1.10). Catalysed by adenosylcobinamide-phosphate synthase: cobD (CS0771_08950).
Step 4: Adenosyl cobinamide => Adenosyl cobinamide phosphate. Reaction R05221 or R06558. No gene is listed for this step.
- Alternative to steps 3-4: Adenosyl cobyrinate hexaamide => Adenosyl cobinamide phosphate. Adenosyl cobyrinate hexaamide + D-1-Aminopropan-2-ol O-phosphate + ATP <=> Adenosyl cobinamide phosphate + ADP + Orthophosphate (R06529, EC 6.3.1.10). Catalysed by adenosylcobinamide-phosphate synthase: cobD.
Step 5: Adenosyl cobinamide phosphate => Adenosine-GDP-cobinamide. Reaction R05222. No gene is listed for this step.
Step 6: New starting compound: Dimethylbenzimidazole => N1-(5-Phospho-alpha-D-ribosyl)-5,6-dimethylbenzimidazole. Nicotinate D-ribonucleotide + Dimethylbenzimidazole <=> Nicotinate + N1-(5-Phospho-alpha-D-ribosyl)-5,6-dimethylbenzimidazole + H+ (R04148, EC 2.4.2.21). Catalysed by nicotinate-nucleotide--dimethylbenzimidazole phosphoribosyltransferase: CS0771_74780, CS0771_01490.
Step 7: N1-(5-Phospho-alpha-D-ribosyl)-5,6-dimethylbenzimidazole => alpha-Ribazole. N1-(5-Phospho-alpha-D-ribosyl)-5,6-dimethylbenzimidazole + H2O <=> alpha-Ribazole + Orthophosphate (R04594, EC 3.1.3.73). Catalysed by ribonuclease H / adenosylcobalamin/alpha-ribazole phosphatase: CS0771_22800.
Step 8: Adenosine-GDP-cobinamide + alpha-Ribazole => Cobamide coenzyme. Cobamide coenzyme + GMP <=> Adenosine-GDP-cobinamide + alpha-Ribazole (R05223, EC 2.7.8.26). Catalysed by adenosylcobinamide-GDP ribazoletransferase: CS0771_74790.

Further reactions
- Fe-coproporphyrin III => Heme. Fe-coproporphyrin III + 2 S-Adenosyl-L-methionine <=> Heme + 2 CO2 + 2 5'-Deoxyadenosine + 2 L-Methionine (R12002, EC 1.3.98.6). Catalysed by AdoMet-dependent heme synthase: CS0771_64630.
- Cob(I)yrinate a,c diamide => Adenosyl cobyrinate a,c diamide. Cob(I)yrinate a,c diamide + ATP <=> Adenosyl cobyrinate a,c diamide + Triphosphate (R05220, EC 2.5.1.17). Catalysed by cob(I)alamin adenosyltransferase: CS0771_21740; cob(I)alamin adenosyltransferase: cobO.
- Uroporphyrinogen I => Coproporphyrinogen I. Uroporphyrinogen I <=> Coproporphyrinogen I + 4 CO2 (R04972, EC 4.1.1.37). Catalysed by uroporphyrinogen decarboxylase: hemE.
- Protoporphyrin => Magnesium protoporphyrin. ATP + Protoporphyrin + Magnesium cation + H2O <=> ADP + Orthophosphate + Magnesium protoporphyrin + 2 H+ (R03877, EC 6.6.1.1). Catalysed by magnesium chelatase subunit D: CS0771_02850.
- Fe2+ => Fe3+. Oxygen + 4 Fe2+ + 4 H+ <=> 4 Fe3+ + 2 H2O (R00078, EC 1.16.3.1). Catalysed by bacterioferritin: bfr (CS0771_74080).
- Heme => Heme O. Heme + H2O + trans,trans-Farnesyl diphosphate <=> Heme O + Diphosphate (R07411, EC 2.5.1.141). Catalysed by heme o synthase: ctaB (CS0771_72080).
- Heme O => Heme A. Heme O + H2O + 2 Acceptor <=> Heme A + 2 Reduced acceptor (R07412, EC 1.17.99.9). Catalysed by heme a synthase: CS0771_72040.
- Heme => Biliverdin + Fe2+. Heme + 6 Reduced ferredoxin + 3 Oxygen + 6 H+ <=> Biliverdin + Fe2+ + CO + 6 Oxidized ferredoxin + 3 H2O (R11579, EC 1.14.15.20). Catalysed by heme oxygenase (biliverdin-producing, ferredoxin): CS0771_08110.
- Cob(I)alamin => Cobamide coenzyme. ATP + Cob(I)alamin <=> Triphosphate + Cobamide coenzyme (R01492, EC 2.5.1.17). Catalysed by cob(I)alamin adenosyltransferase: CS0771_21740; cob(I)alamin adenosyltransferase: cobO.
- Cobinamide => Adenosyl cobinamide. ATP + Cobinamide <=> Triphosphate + Adenosyl cobinamide (R07268, EC 2.5.1.17). Catalysed by cob(I)alamin adenosyltransferase: CS0771_21740; cob(I)alamin adenosyltransferase: cobO.

Modules complete in this genome
- Heme biosynthesis, plants and bacteria, glutamate => heme (M00121)
- Siroheme biosynthesis, glutamyl-tRNA => siroheme (M00846)
- Heme biosynthesis, bacteria, glutamyl-tRNA => coproporphyrin III => heme (M00926)
